A KEGG organism pathway
Organism: Cryptosporidium parvum (Eukaryotes > Protists > Alveolates > Apicomplexans)
Genes are placed on KEGG's reference pathway by orthology. The organism may not use every step.

[Reactions]
(S)-3-Hydroxybutanoyl-CoA <=> Acetoacetyl-CoA. (S)-3-Hydroxybutanoyl-CoA + NAD+ <=> Acetoacetyl-CoA + NADH + H+ (R01975, EC 1.1.1.35). Catalysed by 3-hydroxyacyl-CoA dehydrogenase: cgd3_330.
Protein lysine => Protein N6-methyl-L-lysine. Protein lysine + S-Adenosyl-L-methionine <=> Protein N6-methyl-L-lysine + S-Adenosyl-L-homocysteine (R03875, EC 2.1.1.361). Catalysed by [histone H4]-lysine20 N-methyltransferase SETD8: cgd4_370.

Name of this pathway: Lysine degradation - Cryptosporidium parvum
KEGG pathway cpv00310
Class: Metabolism > Amino acid metabolism
